AMP biosynthesis via salvage pathway in Apilactobacillus ozensis DSM 23829 = JCM 17196

Class: Purine metabolism. Proteins placed by automatic annotation (unreviewed entries).

Sub-pathway: AMP from ADP
Step 1 of 1: adenylate kinase (EC 2.7.4.3). Genes: adk (FD06_GL001311, A0A0R2AM88)
  AMP + ATP = 2 ADP [RHEA:12973]

Sub-pathway: AMP from adenine
Step 1 of 1: adenine phosphoribosyltransferase (EC 2.4.2.7). Genes: apt (FD06_GL001005, A0A0R2AP30)
  AMP + diphosphate = 5-phospho-alpha-D-ribose 1-diphosphate + adenine [RHEA:16609]
